Organism: Fusarium floridanum. Proteins placed by automatic annotation (unreviewed entries).

Member: triose-phosphate isomerase (EC 5.3.1.1). Genes: CEP51_012103 (A0A428R086), CEP51_002691 (A0A428SA05)
  D-glyceraldehyde 3-phosphate = dihydroxyacetone phosphate [RHEA:18585]
Member: phosphoenolpyruvate carboxykinase (ATP) (EC 4.1.1.49). Genes: CEP51_006758 (A0A428RRM0)
  oxaloacetate + ATP = phosphoenolpyruvate + ADP + CO2 [RHEA:18617]
Member: pyruvate carboxylase (EC 6.4.1.1). Genes: CEP51_012631 (A0A428QQX1)
  hydrogencarbonate + pyruvate + ATP = oxaloacetate + ADP + phosphate + H(+) [RHEA:20844]

Pathway: gluconeogenesis (carbohydrate biosynthesis) in Fusarium floridanum.
